L-isoleucine biosynthesis in Streptococcus minor

Class: Amino-acid biosynthesis. Proteins placed by automatic annotation (unreviewed entries).

Sub-pathway: 2-oxobutanoate from L-threonine
Step 1 of 1: threonine ammonia-lyase (EC 4.3.1.19). Genes: ilvA (EII38_05540, A0A3P1VBZ6)
  L-threonine = 2-oxobutanoate + NH4(+) [RHEA:22108]

Sub-pathway: L-isoleucine from 2-oxobutanoate
Step 1 of 4: acetolactate synthase (EC 2.2.1.6). Genes: ilvN (EII38_05530, A0A3P1VBY3), EII38_05525 (A0A3P1VD21)
  2 pyruvate + H(+) = (2S)-2-acetolactate + CO2 [RHEA:25249]
Step 2 of 4: ketol-acid reductoisomerase (NADP(+)) (EC 1.1.1.86); ketol-acid reductoisomerase [NAD(P)(+)] (EC 1.1.1.383). Genes: ilvC (EII38_05535, A0A3P1VE06)
  (2R)-2,3-dihydroxy-3-methylbutanoate + NADP(+) = (2S)-2-acetolactate + NADPH + H(+) [RHEA:22068]
  (2R,3R)-2,3-dihydroxy-3-methylpentanoate + NADP(+) = (S)-2-ethyl-2-hydroxy-3-oxobutanoate + NADPH + H(+) [RHEA:13493]
Step 3 of 4: dihydroxy-acid dehydratase (EC 4.2.1.9). Genes: ilvD (EII38_05505, A0A3P1VBS8)
  (2R,3R)-2,3-dihydroxy-3-methylpentanoate = (S)-3-methyl-2-oxopentanoate + H2O [RHEA:27694]
  (2R)-2,3-dihydroxy-3-methylbutanoate = 3-methyl-2-oxobutanoate + H2O [RHEA:24809]
Step 4 of 4: branched-chain-amino-acid transaminase (EC 2.6.1.42). Genes: EII38_00645 (A0A3P1VF51)
  L-leucine + 2-oxoglutarate = 4-methyl-2-oxopentanoate + L-glutamate [RHEA:18321]
  L-isoleucine + 2-oxoglutarate = (S)-3-methyl-2-oxopentanoate + L-glutamate [RHEA:24801]
  L-valine + 2-oxoglutarate = 3-methyl-2-oxobutanoate + L-glutamate [RHEA:24813]
